Pyrimidine biosynthesis in Haloquadratum walsbyi C23 DSM 16854 C23

Genome GCF_000237865.1 (Euryarchaeota); 9 of 10 orthologous groups present.

- PyrB, Asparta (COG0540; Hte carbamoyltransferase, catalytic subunit): HQRW_RS04735 (WP_014555677.1, 304 aa)
- AllB, Dihydroorotase (COG0044; EC 3.5.2.3): HQRW_RS00370 (WP_014554996.1, 434 aa), HQRW_RS05095 (WP_014555730.1, 474 aa), HQRW_RS05630 (WP_014555827.1, 459 aa)
  (S)-dihydroorotate + H2O = N-carbamoyl-L-aspartate + H(+)
- PyrD, Dihydroorotate dehydrogenase (COG0167; EC 1.3.5.2): HQRW_RS00300 (WP_014554991.1, 357 aa)
  (S)-dihydroorotate + a quinone = orotate + a quinol
- PyrE, Orotate phosphoribosyltransferase (COG0461; EC 2.4.2.10): HQRW_RS12505 (WP_014556885.1, 182 aa)
  orotidine 5'-phosphate + diphosphate = orotate + 5-phospho-alpha-D-ribose 1-diphosphate
- PyrF, Orotidine-5'-phosphate decarboxylase (COG0284; EC 4.1.1.23): HQRW_RS12455 (WP_011572423.1, 275 aa)
  orotidine 5'-phosphate + H(+) = UMP + CO2
- Adk, Adenylate kinase (COG0563; EC 2.7.4.3): HQRW_RS09430 (WP_269446039.1, 232 aa)
  AMP + ATP = 2 ADP
- PyrH, Uridylate kinase (COG0528; EC 2.7.4.22): HQRW_RS00610 (WP_011570394.1, 241 aa)
  UMP + ATP = UDP + ADP
- Ndk, Nucleoside diphosphate kinase (COG0105; EC 2.7.4.6): HQRW_RS10180 (WP_011572100.1, 158 aa)
  (1) a ribonucleoside 5'-diphosphate + ATP = a ribonucleoside 5'-triphosphate + ADP. (2) a 2'-deoxyribonucleoside 5'-diphosphate + ATP = a 2'-deoxyribonucleoside 5'-triphosphate + ADP
- PyrG, CTP synthase (UTP-ammonia lyase) (COG0504; EC 6.3.4.2): HQRW_RS12330 (WP_014556855.1, 555 aa)
  UTP + L-glutamine + ATP + H2O = CTP + L-glutamate + ADP + phosphate + 2 H(+)
Not found in this genome: PyrC (COG0418)
